A KEGG organism pathway
Organism: Lolium perenne (perennial ryegrass) (Eukaryotes > Plants > Monocots > Grass family)
Projected from a reference pathway through KEGG orthologs, so not all of it need apply to this organism.

[Reaction sequence 1 (genes listed for only part of it)]
1) Keratan sulfate => (Gal)2 (GlcNAc)2 (S)3. Reaction R07805. No gene is listed for this step.
2) (Gal)2 (GlcNAc)2 (S)3 => (Gal)2 (GlcNAc)2 (S)2. Reaction R07806. No gene is listed for this step.
3) (Gal)2 (GlcNAc)2 (S)2 => (Gal)1 (GlcNAc)2 (S)2. G01977 + H2O <=> G13073 + D-Galactose (R07807, EC 3.2.1.23). Catalysed by beta-galactosidase: 127325058.
4) (Gal)1 (GlcNAc)2 (S)2 => (Gal)1 (GlcNAc)2 (S)1. Reaction R07808. No gene is listed for this step.
5) (Gal)1 (GlcNAc)2 (S)1 => (Gal)1 (GlcNAc)1 (S)1. G13074 + H2O <=> G01391 + N-Acetyl-D-glucosamine (R07809, EC 3.2.1.52). Catalysed by hexosaminidase: 127296465, 127313725, 127330069, 127335241, 127343226, 127345102.
  Alternative to steps 4-5: (Gal)1 (GlcNAc)2 (S)2 => (Gal)1 (GlcNAc)1 (S)1. G13073 + H2O <=> G01391 + N-Acetyl-D-glucosamine 6-sulfate (R07810, EC 3.2.1.52). Catalysed by hexosaminidase: 127296465, 127313725, 127330069, 127335241, 127343226, 127345102.

[Further reactions]
  Heparan sulfate <=> (GlcA)2 (GlcN)1 (GlcNAc)1 (LIdoA)1 (S)4. Heparan sulfate + H2O <=> Heparan sulfate + G13034 (R07811, EC 3.2.1.166). Catalysed by heparanase: 127296533, 127299103, 127305222, 127317987, 127332780.
  (GlcA)2 (GlcN)1 (GlcNAc)1 (S)2 => (GlcA)2 (GlcNAc)2 (S)2. Acetyl-CoA + G13037 <=> CoA + G13038 (R07815, EC 2.3.1.78). Catalysed by heparan-alpha-glucosaminide N-acetyltransferase: 127348653, 127349342.
  (GlcA)2 (GlcNAc)2 (S)2 => (GlcA)2 (GlcNAc)1 (S)2. G13038 + H2O <=> G13039 + N-Acetyl-D-glucosamine (R07816, EC 3.2.1.50). Catalysed by alpha-N-acetylglucosaminidase: 127332176, 127336880.

The pathway described above: Glycosaminoglycan degradation - Lolium perenne (perennial ryegrass)
KEGG pathway lper00531
Class: Metabolism > Glycan biosynthesis and metabolism
